One subsystem of 2781983.3 (emmamglass/ProbioticsAndWomensHealth), a genome-scale metabolic model of Brachybacterium epidermidis: 14 reactions and 22 genes.
The model file names no subsystems; reactions are grouped by the subsystem or pathway that their identifiers have in BiGG, VMH, KEGG or MetaCyc, so a group may be only a fragment of its pathway.
Identifiers like acra:BSY15_969 are KEGG genes, often of other species, which seem to stand in for this genome's matching genes.

1. N-Benzoylglycine amidohydrolase, EC 3.5.1.32
   Hippurate + H2O ⇌ Benzoate + Glycine  (cytosol)
   Genes: acra:BSY15_969 or haa:A5892_06050 or cbw:RR42_m1555 or lch:Lcho_2379

2. trans-Cinnamate,NADH:oxygen oxidoreductase (2,3-hydroxylating), EC 1.14.12.19
   (E)-Cinnamate + NADH + O2 + H+ → cis-3-(3-Carboxyethenyl)-3,5-cyclohexadiene-1,2-diol + NAD  (cytosol)
   Genes: brx:BH708_01785

3. Phenylalanine Transaminase, EC 2.6.1.1, 2.6.1.5, 2.6.1.57
   Phenylpyruvate + L-Glutamate ⇌ L-Phenylalanine + 2-Oxoglutarate  (cytosol)
   Genes: brv:CFK39_05300 or bfa:Bfae_22000 or pmut:DPM13_18890 or cku:UL82_00420 or brr:C1N80_06950

4. Caffeoyl-CoA O-methyltransferase, EC 2.1.1.104
   Caffeoyl-CoA + S-Adenosyl-L-methionine ⇌ Feruloyl-CoA + S-Adenosyl-homocysteine + H+  (cytosol)
   Genes: mhd:Marky_1547

5. 2-phenylacetamide amidohydrolase, EC 3.5.1.4
   2-Phenylacetamide + H2O + H+ ⇌ NH3 + PACT  (cytosol)
   Genes: lagg:B0E33_10030 or bfa:Bfae_12500

6. Phenylacetate-Coa Ligase, EC 6.2.1.30
   PACT + ATP + CoA → Phenylacetyl-CoA + PPi + AMP + 2 H+  (cytosol)
   Genes: hmi:soil367_10315 or dwd:DSCW_47150 or dov:DSCO28_35770

7. Phenylacetyl-Coa:Oxygen Oxidoreductase (1,2-Epoxidizing), EC 1.14.13.149
   NADPH + O2 + H+ + Phenylacetyl-CoA → 2-(1,2-Epoxy-1,2-dihydrophenyl)acetyl-CoA + H2O + NADP  (cytosol)
   Genes: mtai:Mtai_v1c20280

8. phenylacetyl-CoA:quinone oxidoreductase, EC 1.17.5.1
   H2O + 2 Chinone + Phenylacetyl-CoA ⇌ Phenylglyoxylyl-CoA + 2 Quinol  (cytosol)
   Genes: azd:CDA09_15515

9. phenylglyoxylyl-CoA hydrolase, EC 3.1.2.25
   H2O + Phenylglyoxylyl-CoA → Benzoylformate + CoA + H+  (cytosol)
   Genes: azd:CDA09_15515

10. 3-Hydroxyadipyl-Coa Dehydrogenase, EC 1.1.1.157, 1.1.1.35
   (3S)-3-Hydroxyadipyl-CoA + NAD ⇌ 3-Oxoadipyl-CoA + NADH + H+  (cytosol)
   Genes: kim:G3T16_07190

11. 2,3-Dehydroadipyl-Coa Hydratase, EC 4.2.1.17
   (3S)-3-Hydroxyadipyl-CoA ⇌ 5-Carboxy-2-pentenoyl-CoA + H2O  (cytosol)
   Genes: kim:G3T16_07190 or dex:HWD60_13890

12. Acetaldehyde Dehydrogenase (Acetylating), EC 1.2.1.10
   NAD + CoA + Acetaldehyde ⇌ NADH + Acetyl-CoA + H+  (cytosol)
   Genes: asg:FB03_05125

13. Phenylpropanoate:NAD+ delta2-oxidoreductase, EC 1.3.1.31
   NADH + H+ + (E)-Cinnamate ⇌ Phenylpropanoate + NAD  (cytosol)
   Genes: sanw:G7063_03600

14. 3-phenylpropanoate,NADH:oxygen oxidoreductase (2,3-hydroxylating), EC 1.14.12.19
   Phenylpropanoate + NADH + O2 + H+ → cis-3-(3-carboxyethyl)-3,5-cyclohexadiene-1,2-diol + NAD  (cytosol)
   Genes: brx:BH708_01785

Subsystem: Phenylalanine metabolism